Slc7a1
Organism: Mus musculus (translated from human by orthology)
Evidence: text mining, prediction, high-throughput screens or automatic expansion of pathway diagrams; not curated as such by hand
Identifier: Q09143
Protein name: High affinity cationic amino acid transporter 1

Text-mined or predicted regulation:
Transcription factors without a cited paper, each regulates transcription of Slc7a1: Atf4, Egr1, Mynn, Runx2 [ReMap, DoRothEA confidence D]; Cebpa, Ctcf, Esr1, Fos, Foxa1, Gata2, Gata3, Hnf4a, Sox2, Spi1, Stat1, Tfap2c [PAZAR, DoRothEA confidence D]; E2f1 [ENCODE-proximal, PAZAR, DoRothEA confidence D]; E2f4 [ARACNe-GTEx, PAZAR, DoRothEA confidence D]; Mitf [PAZAR, ReMap, DoRothEA confidence B]; Vdr [ARACNe-GTEx, ReMap, DoRothEA confidence C]